Organism: Peribacillus deserti. Proteins placed by automatic annotation (unreviewed entries).

Member: starch synthase (EC 2.4.1.21). Genes: glgA (CUU66_14200, A0A2N5M4M0)
  [(1->4)-alpha-D-glucosyl](n) + ADP-alpha-D-glucose = [(1->4)-alpha-D-glucosyl](n+1) + ADP + H(+) [RHEA:18189]
Other members. Genes: glgB (CUU66_14215, A0A2N5M4L5)

Pathway: glycogen biosynthesis (glycan biosynthesis) in Peribacillus deserti.
